One subsystem of Path2Models BMID000000141431, a genome-scale metabolic model of Selaginella moellendorffii: 16 reactions and 31 genes.
The model assigns no subsystems; reactions are grouped by the KEGG pathway of their KEGG reaction, so a group may be only a fragment of its pathway. Arrows are two-way because the pipeline did not curate directions.

- H(+) + uracil + NADPH <-> NADP(+) + 5,6-dihydrouracil in the intracellular. 5,6-Dihydrouracil:NADP+ oxidoreductase (EC 1.3.1.1, 1.3.1.2), encoded by LOC9654267 or LOC9633137.
- H2O + 5,6-dihydrouracil <-> H(+) + N-carbamoyl-beta-alaninate in the intracellular. 5,6-Dihydrouracil amidohydrolase (EC 3.5.2.2), encoded by LOC9655358.
- 2 H(+) + H2O + N-carbamoyl-beta-alaninate <-> CO(2) + beta-alanine zwitterion + NH4(+) in the intracellular. N-Carbamoyl-beta-alanine amidohydrolase (EC 3.5.1.6), encoded by LOC9633157.
- H(+) + diphosphate(3-) + AMP + (R)-pantothenate <-> beta-alanine zwitterion + ATP + (R)-pantoate in the intracellular. (R)-Pantoate:beta-alanine ligase (AMP-forming) (EC 6.3.2.1), encoded by LOC9640080 or LOC9655078 or LOC9635279 or LOC9656658.
- H(+) + L-aspartate(1-) <-> CO(2) + beta-alanine zwitterion in the intracellular. L-aspartate 1-carboxy-lyase (beta-alanine-forming) (EC 4.1.1.11, 4.1.1.15), encoded by LOC9656547 or LOC9656977.
- H2O + 3-ammoniopropanal + NAD(+) <-> 2 H(+) + NADH(2-) + beta-alanine zwitterion in the intracellular. 3-aminopropanal:NAD+ oxidoreductase (EC 1.2.1.-, 1.2.1.19, 1.2.1.3, 1.2.1.5, 1.2.1.8), encoded by LOC9642264 or LOC9631655 or LOC9653654 or LOC9658150.
- H2O + 4-ammoniobutanal + NAD(+) <-> 2 H(+) + NADH(2-) + 4-aminobutanoate in the intracellular. 4-aminobutanal:NAD+ 1-oxidoreductase (EC 1.2.1.-, 1.2.1.19, 1.2.1.3), encoded by LOC9642264 or LOC9631655 or LOC9653654 or LOC9658150.
- CoA + 3-oxopropanoate + NAD(+) <-> NADH(2-) + CO(2) + acetyl-CoA(4-) in the intracellular. 3-Oxopropanoate:NAD+ oxidoreductase (decarboxylating, CoA-acetylating) (EC 1.2.1.-, 1.2.1.18, 1.2.1.27), encoded by LOC9631606.
- H(+) + malonyl-CoA(5-) <-> CO(2) + acetyl-CoA(4-) in the intracellular. malonyl-CoA carboxy-lyase (acetyl-CoA-forming) (EC 4.1.1.9), encoded by LOC9636120.
- CO(2) + acetyl-CoA(4-) + NADPH <-> CoA + 3-oxopropanoate + NADP(+) in the intracellular. 3-Oxopropanoate:NADP+ oxidoreductase (decarboxylating, CoA-acetylating) (EC 1.2.1.-, 1.2.1.18), encoded by LOC9631606.
- H(+) + NADH(2-) + uracil <-> 5,6-dihydrouracil + NAD(+) in the intracellular. 5,6-Dihydrouracil:NAD+ oxidoreductase (EC 1.3.1.1), encoded by LOC9654267 or LOC9633137.
- H2O + propane-1,3-diamine + dioxygen <-> NH4(+) + hydrogen peroxide + 3-ammoniopropanal in the intracellular. primary-amine oxidase (EC 1.4.3.21, 1.4.3.22, 1.4.3.6), encoded by LOC9645147 or LOC9640771 or LOC9657521.
- H(+) + 5'-S-methyl-5'-thioadenosine + spermine(4+) <-> spermidine(3+) + S-adenosylmethioninaminium in the intracellular. S-adenosylmethioninamine:spermidine 3-aminopropyltransferase (EC 2.5.1.16, 2.5.1.22), encoded by LOC9656651 or LOC9648709 or LOC9639022 or LOC9654598 or LOC9655083.
- H(+) + propionyl-CoA(4-) + FAD <-> H(+) + FADH2 + acryloyl-CoA(4-) in the intracellular. Propanoyl-CoA:(acceptor) 2,3-oxidoreductase (EC 1.3.8.7, 1.3.99.3), encoded by LOC9634762.
- H2O + acryloyl-CoA(4-) <-> 3-hydroxypropanoyl-CoA(4-) in the intracellular. 3-Hydroxypropionyl-CoA hydro-lyase (EC 4.2.1.116, 4.2.1.17), encoded by LOC9660117 or LOC9634324 or LOC9657835.
- H(+) + CoA + 3-hydroxypropanoate <-> 3-hydroxypropanoyl-CoA(4-) + H2O in the intracellular. R03158 (EC 3.1.2.4), encoded by LOC9636251 or LOC9650884 or LOC9633678.

Genes: LOC9654267, LOC9633137, LOC9655358, LOC9633157, LOC9642264, LOC9631655, LOC9653654, LOC9658150, LOC9656651, LOC9648709, LOC9639022, LOC9654598, LOC9655083, LOC9634762, LOC9660117, LOC9634324, LOC9657835, LOC9636251, LOC9650884, LOC9633678, LOC9636120, LOC9631606, LOC9640080, LOC9655078, LOC9635279, LOC9656658, LOC9656547, LOC9656977, LOC9645147, LOC9640771, LOC9657521

Subsystem: beta-Alanine metabolism